One CAZy family.
Mechanism: Inverting (inferred) a
3D Structure Status: ( α / α ) 6 barrel

Activities (name, then the residues and bonds around the reacting bond, then the reactant):
EC 3.2.1.68: starch endo-a-1,6-glucosidase aDGlcp 1,4 aDGlcp 1,6 (aDGlcp-1,4)aDGlcp 1,4 aDGlcp H2O
Characterized enzymes:
isoamylase / amylo-α-1,6-glucosidase (AMY; TGAM_1568), EC 3.2.1.68 - Thermococcus gammatolerans EJ3; GenBank ACS34070.1; UniProt C5A758; PDB 7VMA

Together, these records describe Glycoside Hydrolase family GH176.